MapMan bin: Cell wall organisation > hemicellulose > heteromannan > modification and degradation > mannan O-acetyltransferase (MOAT)
Species: Ananas comosus
Database: MapMan bin assignment (PLAZA 5.0)
Identifier: 21.2.3.2.1
Parent bin: Cell wall organisation > hemicellulose > heteromannan > modification and degradation

Genes assigned to this bin (4):
- LOC109717652 (protein trichome birefringence-like 26)
- LOC109722483 (protein trichome birefringence-like 26)
- LOC109718598 (protein trichome birefringence-like 23)
- Aco005525
